Organism: Oryza sativa Japonica Group
Source: MapMan bin assignment (MapMan store resource 541)

Regulatory protein (2):
LOC4341802, LOC4328427

MapMan bin: Cell division > cell cycle organisation > sister chromatid separation > meiosis II spindle orientation
Identifier: 13.2.5.6
Parent bin: Cell division > cell cycle organisation > sister chromatid separation
Child terms with annotated genes: Cell division > cell cycle organisation > sister chromatid separation > meiosis II spindle orientation > regulatory protein (JASON) (2)
